Glycolysis / Gluconeogenesis - Enterobacter soli
KEGG pathway eas00010
Organism: Enterobacter soli (Prokaryotes > Bacteria > Enterobacteria > Enterobacter)
Derived from the reference map by orthology, which does not show that the pathway is active here.
Class: Metabolism > Carbohydrate metabolism

Glycolysis (Embden-Meyerhof pathway), glucose => pyruvate (module M00001, complete in this genome):
Step 1: alpha-D-Glucose => alpha-D-Glucose 6-phosphate. ATP + alpha-D-Glucose <=> ADP + alpha-D-Glucose 6-phosphate (R01786, EC 2.7.1.2). Catalysed by glucokinase: Entas_3127.
Step 2: alpha-D-Glucose 6-phosphate <=> D-Fructose 6-phosphate (R13199, EC 5.3.1.9). Catalysed by glucose-6-phosphate isomerase: Entas_0252.
Step 3: D-Fructose 6-phosphate => D-Fructose 1,6-bisphosphate. ATP + D-Fructose 6-phosphate <=> ADP + D-Fructose 1,6-bisphosphate (R00756, EC 2.7.1.11). Catalysed by 6-phosphofructokinase 1: Entas_4352; 6-phosphofructokinase 2: Entas_1739.
Step 4: D-Fructose 1,6-bisphosphate <=> Glycerone phosphate + D-Glyceraldehyde 3-phosphate (R01068, EC 4.1.2.13). Catalysed by fructose-bisphosphate aldolase, class II: Entas_0319, Entas_3602; fructose-bisphosphate aldolase, class I: Entas_2865.
Step 5: Glycerone phosphate <=> D-Glyceraldehyde 3-phosphate. D-Glyceraldehyde 3-phosphate <=> Glycerone phosphate (R01015, EC 5.3.1.1). Catalysed by triosephosphate isomerase (TIM): Entas_4348.
Step 6: D-Glyceraldehyde 3-phosphate <=> 3-Phospho-D-glyceroyl phosphate. D-Glyceraldehyde 3-phosphate + Orthophosphate + NAD+ <=> 3-Phospho-D-glyceroyl phosphate + NADH + H+ (R01061, EC 1.2.1.12). Catalysed by glyceraldehyde 3-phosphate dehydrogenase (phosphorylating): Entas_1692, Entas_2087, Entas_2488.
Step 7: 3-Phospho-D-glyceroyl phosphate <=> 3-Phospho-D-glycerate. ATP + 3-Phospho-D-glycerate <=> ADP + 3-Phospho-D-glyceroyl phosphate (R01512, EC 2.7.2.3). Catalysed by phosphoglycerate kinase: Entas_3603.
Step 8: 3-Phospho-D-glycerate <=> 2-Phospho-D-glycerate. 2-Phospho-D-glycerate <=> 3-Phospho-D-glycerate (R01518, EC 5.4.2.11, 5.4.2.12). Catalysed by 2,3-bisphosphoglycerate-dependent phosphoglycerate mutase: Entas_1227; 2,3-bisphosphoglycerate-independent phosphoglycerate mutase: Entas_0132; 2,3-bisphosphoglycerate-dependent phosphoglycerate mutase: Entas_0602.
Step 9: 2-Phospho-D-glycerate <=> Phosphoenolpyruvate. 2-Phospho-D-glycerate <=> Phosphoenolpyruvate + H2O (R00658, EC 4.2.1.11). Catalysed by enolase 1/2/3: Entas_3480.
Step 10: Phosphoenolpyruvate => Pyruvate. ATP + Pyruvate <=> ADP + Phosphoenolpyruvate (R00200, EC 2.7.1.40). Catalysed by pyruvate kinase: Entas_1786, Entas_2561.

Gluconeogenesis, oxaloacetate => fructose-6P (module M00003, complete in this genome):
Step 1: Oxaloacetate => Phosphoenolpyruvate. ATP + Oxaloacetate <=> ADP + Phosphoenolpyruvate + CO2 (R00341, EC 4.1.1.49). Catalysed by phosphoenolpyruvate carboxykinase (ATP): Entas_4098.
Step 2: Phosphoenolpyruvate <=> 2-Phospho-D-glycerate. Reaction R00658 (Entas_3480), as in step 9 of module M00001.
Step 3: 2-Phospho-D-glycerate <=> 3-Phospho-D-glycerate. Reaction R01518 (Entas_1227, Entas_0132, Entas_0602), as in step 8 of module M00001.
Step 4: 3-Phospho-D-glycerate <=> 3-Phospho-D-glyceroyl phosphate. Reaction R01512 (Entas_3603), as in step 7 of module M00001.
Step 5: 3-Phospho-D-glyceroyl phosphate <=> D-Glyceraldehyde 3-phosphate. Reaction R01061 (Entas_1692, Entas_2087, Entas_2488), as in step 6 of module M00001.
Step 6: D-Glyceraldehyde 3-phosphate <=> Glycerone phosphate. Reaction R01015 (Entas_4348), as in step 5 of module M00001.
Step 7: Glycerone phosphate + D-Glyceraldehyde 3-phosphate <=> D-Fructose 1,6-bisphosphate. Reaction R01068 (Entas_0319, Entas_3602, Entas_2865), as in step 4 of module M00001.
Step 8: D-Fructose 1,6-bisphosphate => D-Fructose 6-phosphate. D-Fructose 1,6-bisphosphate + H2O <=> D-Fructose 6-phosphate + Orthophosphate (R00762, EC 3.1.3.11). Catalysed by fructose-1,6-bisphosphatase II: Entas_4344; fructose-1,6-bisphosphatase I: Entas_0446.

Pyruvate oxidation, pyruvate => acetyl-CoA (module M00307, complete in this genome):
Step 1: Pyruvate + Thiamin diphosphate => 2-(alpha-Hydroxyethyl)thiamine diphosphate. Pyruvate + Thiamin diphosphate <=> 2-(alpha-Hydroxyethyl)thiamine diphosphate + CO2 (R00014, EC 1.2.4.1). Catalysed by pyruvate dehydrogenase E1 component: Entas_0714.
Step 2: 2-(alpha-Hydroxyethyl)thiamine diphosphate + Enzyme N6-(lipoyl)lysine <=> [Dihydrolipoyllysine-residue acetyltransferase] S-acetyldihydrolipoyllysine + Thiamin diphosphate (R03270, EC 1.2.4.1). Catalysed by pyruvate dehydrogenase E1 component: Entas_0714.
Step 3: [Dihydrolipoyllysine-residue acetyltransferase] S-acetyldihydrolipoyllysine <=> Acetyl-CoA + Enzyme N6-(dihydrolipoyl)lysine. Acetyl-CoA + Enzyme N6-(dihydrolipoyl)lysine <=> CoA + [Dihydrolipoyllysine-residue acetyltransferase] S-acetyldihydrolipoyllysine (R02569, EC 2.3.1.12). Catalysed by pyruvate dehydrogenase E2 component (dihydrolipoyllysine-residue acetyltransferase): Entas_0715.
- Alternative to steps 1-3: Pyruvate => Acetyl-CoA. Pyruvate + CoA + NAD+ <=> Acetyl-CoA + CO2 + NADH + H+ (R00209, EC 1.2.1.104). Catalysed by pyruvate dehydrogenase E1 component: Entas_0714; dihydrolipoyl dehydrogenase: Entas_0716; pyruvate dehydrogenase E2 component (dihydrolipoyllysine-residue acetyltransferase): Entas_0715. Alternatively: 2 Reduced ferredoxin + Acetyl-CoA + CO2 + 2 H+ <=> 2 Oxidized ferredoxin + Pyruvate + CoA (R01196, EC 1.2.7.1). Catalysed by pyruvate-ferredoxin/flavodoxin oxidoreductase: Entas_2316. Alternatively: Pyruvate + CoA + Oxidized flavodoxin <=> Acetyl-CoA + CO2 + Reduced flavodoxin (R10866, EC 1.2.8.1). Catalysed by pyruvate-ferredoxin/flavodoxin oxidoreductase: Entas_2316.
Step 4: Enzyme N6-(dihydrolipoyl)lysine <=> Enzyme N6-(lipoyl)lysine. Enzyme N6-(dihydrolipoyl)lysine + NAD+ <=> Enzyme N6-(lipoyl)lysine + NADH + H+ (R07618, EC 1.8.1.4). Catalysed by dihydrolipoyl dehydrogenase: Entas_0716.

Further reactions:
- alpha-D-Glucose <=> beta-D-Glucose (R01602, EC 5.1.3.3). Catalysed by aldose 1-epimerase: Entas_1228.
- beta-D-Glucose => beta-D-Glucose 6-phosphate. ATP + beta-D-Glucose <=> ADP + beta-D-Glucose 6-phosphate (R01600, EC 2.7.1.2). Catalysed by glucokinase: Entas_3127.
- alpha-D-Glucose 6-phosphate <=> beta-D-Glucose 6-phosphate (R02739, EC 5.1.3.15, 5.3.1.9). Catalysed by glucose-6-phosphate 1-epimerase: Entas_1691; glucose-6-phosphate isomerase: Entas_0252.
- alpha-D-Glucose 6-phosphate <=> beta-D-Fructose 6-phosphate (R02740, EC 5.3.1.9). Catalysed by glucose-6-phosphate isomerase: Entas_0252.
- Pyruvate <=> Phosphoenolpyruvate. ATP + Pyruvate + H2O <=> AMP + Phosphoenolpyruvate + Orthophosphate (R00199, EC 2.7.9.2). Catalysed by pyruvate, water dikinase: Entas_1764.
- Acetate => Acetyl-CoA. ATP + Acetate + CoA <=> AMP + Diphosphate + Acetyl-CoA (R00235, EC 6.2.1.1). Catalysed by acetyl-CoA synthetase: Entas_0312.
- Acetaldehyde <=> Acetate. Acetaldehyde + NAD+ + H2O <=> Acetate + NADH + H+ (R00710, EC 1.2.1.3). Catalysed by aldehyde dehydrogenase (NAD+): Entas_0509.
- Acetaldehyde <=> Acetate. Acetaldehyde + NADP+ + H2O <=> Acetate + NADPH + H+ (R00711, EC 1.2.1.-). Catalysed by aldehyde dehydrogenase: Entas_0152.
- (S)-Lactate <=> Pyruvate. (S)-Lactate + NAD+ <=> Pyruvate + NADH + H+ (R00703, EC 1.1.1.27). Catalysed by L-lactate dehydrogenase: Entas_2149.
- Ethanol <=> Acetaldehyde. Ethanol + NADP+ <=> Acetaldehyde + NADPH + H+ (R00746, EC 1.1.1.2). Catalysed by alcohol/geraniol dehydrogenase (NADP+): Entas_3903; alcohol dehydrogenase (NADP+): Entas_2199.
- Ethanol <=> Acetaldehyde. Ethanol + NAD+ <=> Acetaldehyde + NADH + H+ (R00754, EC 1.1.1.1). Catalysed by alcohol dehydrogenase: Entas_4369; S-(hydroxymethyl)glutathione dehydrogenase / alcohol dehydrogenase: Entas_2094; acetaldehyde dehydrogenase / alcohol dehydrogenase: Entas_2409; alcohol dehydrogenase, propanol-preferring: Entas_2206; alcohol dehydrogenase: Entas_0151, Entas_4369.
- D-Glucose 1-phosphate => alpha-D-Glucose. D-Glucose 1-phosphate + H2O <=> alpha-D-Glucose + Orthophosphate (R00947, EC 3.1.3.10). Catalysed by glucose-1-phosphatase: Entas_1539; glucose-1-phosphatase: Entas_4390.
- D-Glucose 1-phosphate <=> alpha-D-Glucose 6-phosphate (R00959, EC 5.4.2.2). Catalysed by phosphoglucomutase: Entas_1183.
- D-Glucose => alpha-D-Glucose 6-phosphate. Protein N(pi)-phospho-L-histidine + D-Glucose <=> Protein histidine + alpha-D-Glucose 6-phosphate (R02738, EC 2.7.1.199). Catalysed by sugar PTS system EIIA component: Entas_3151; glucose PTS system EIICB or EIICBA component: Entas_1634; maltose/glucose PTS system EIICB component: Entas_1849, Entas_3244, Entas_3810.
- Salicin => Salicin 6-phosphate. Protein N(pi)-phospho-L-histidine + Salicin <=> Protein histidine + Salicin 6-phosphate (R04394, EC 2.7.1.-). Catalysed by beta-glucoside (arbutin/salicin/cellobiose) PTS system EIICB component: Entas_3430; sugar PTS system EIIA component: Entas_3151.
- Salicin 6-phosphate => beta-D-Glucose 6-phosphate. Salicin 6-phosphate + H2O <=> Salicyl alcohol + beta-D-Glucose 6-phosphate (R05134, EC 3.2.1.86). Catalysed by 6-phospho-beta-glucosidase: Entas_1728; 6-phospho-beta-glucosidase: Entas_0054, Entas_1300, Entas_2901, Entas_3202, Entas_3431, Entas_3528, Entas_3581, Entas_4248.
- Arbutin => Arbutin 6-phosphate. Protein N(pi)-phospho-L-histidine + Arbutin <=> Protein histidine + Arbutin 6-phosphate (R05132, EC 2.7.1.-). Catalysed by beta-glucoside (arbutin/salicin/cellobiose) PTS system EIICB component: Entas_3430; sugar PTS system EIIA component: Entas_3151.
- Arbutin 6-phosphate => beta-D-Glucose 6-phosphate. Arbutin 6-phosphate + H2O <=> Hydroquinone + beta-D-Glucose 6-phosphate (R05133, EC 3.2.1.86). Catalysed by 6-phospho-beta-glucosidase: Entas_1728; 6-phospho-beta-glucosidase: Entas_0054, Entas_1300, Entas_2901, Entas_3202, Entas_3431, Entas_3528, Entas_3581, Entas_4248.

Modules complete in this genome:
- Glycolysis, core module involving three-carbon compounds (M00002)
- Gluconeogenesis, oxaloacetate => fructose-6P (M00003)
- Glycolysis (Embden-Meyerhof pathway), glucose => pyruvate (M00001)
- Pyruvate oxidation, pyruvate => acetyl-CoA (M00307)
